Organism: Methylobacterium soli. Proteins placed by automatic annotation (unreviewed entries).

Sub-pathway: CDP-diacylglycerol from sn-glycerol 3-phosphate
Step 3 of 3: phosphatidate cytidylyltransferase (EC 2.7.7.41). Genes: F6X53_01545 (A0A6L3T6Q4)
  a 1,2-diacyl-sn-glycero-3-phosphate + CTP + H(+) = a CDP-1,2-diacyl-sn-glycerol + diphosphate [RHEA:16229]

Pathway: CDP-diacylglycerol biosynthesis (phospholipid metabolism) in Methylobacterium soli.
